L-valine biosynthesis in Longibaculum muris

Class: Amino-acid biosynthesis. Proteins placed by automatic annotation (unreviewed entries).

Sub-pathway: L-valine from pyruvate
Step 1 of 4: acetolactate synthase (EC 2.2.1.6). Genes: EDD60_11811 (A0A4R3YVN6), EDD60_11817 (A0A4V2W4B8)
  2 pyruvate + H(+) = (2S)-2-acetolactate + CO2 [RHEA:25249]
Step 2 of 4: ketol-acid reductoisomerase (NADP(+)) (EC 1.1.1.86); ketol-acid reductoisomerase [NAD(P)(+)] (EC 1.1.1.383). Genes: ilvC (EDD60_11816, A0A4R3YU78)
  (2R)-2,3-dihydroxy-3-methylbutanoate + NADP(+) = (2S)-2-acetolactate + NADPH + H(+) [RHEA:22068]
  (2R,3R)-2,3-dihydroxy-3-methylpentanoate + NADP(+) = (S)-2-ethyl-2-hydroxy-3-oxobutanoate + NADPH + H(+) [RHEA:13493]
Step 3 of 4: dihydroxy-acid dehydratase (EC 4.2.1.9). Genes: ilvD (EDD60_11812, A0A4R3YV80)
  (2R,3R)-2,3-dihydroxy-3-methylpentanoate = (S)-3-methyl-2-oxopentanoate + H2O [RHEA:27694]
  (2R)-2,3-dihydroxy-3-methylbutanoate = 3-methyl-2-oxobutanoate + H2O [RHEA:24809]
Step 4 of 4: branched-chain-amino-acid transaminase (EC 2.6.1.42). Genes: EDD60_10563 (A0A4R3Z610)
  L-isoleucine + 2-oxoglutarate = (S)-3-methyl-2-oxopentanoate + L-glutamate [RHEA:24801]
  L-leucine + 2-oxoglutarate = 4-methyl-2-oxopentanoate + L-glutamate [RHEA:18321]
  L-valine + 2-oxoglutarate = 3-methyl-2-oxobutanoate + L-glutamate [RHEA:24813]
